# Tyrobp
Organism: Rattus norvegicus (translated from human by orthology)
Modification: phosphorylation
Evidence: text mining, prediction, high-throughput screens or automatic expansion of pathway diagrams; not curated as such by hand; the effect may be indirect
Protein name: TYRO protein tyrosine kinase-binding protein

Proteins and sites reported downstream:
- Lcp2: Tyr128 [Sparser; PMID 28736554]